# Biosynthesis of unsaturated fatty acids - Cotesia glomerata
KEGG pathway cglo01040
Organism: Cotesia glomerata (Eukaryotes > Animals > Insects > Hymenoptera)
Derived from the reference map by orthology, which does not show that the pathway is active here.
Only part of this genome's gene assignments is listed here.
Class: Metabolism > Lipid metabolism

[beta-Oxidation, peroxisome, VLCFA (module M00861, partly present)]
1) (6Z,9Z,12Z,15Z,18Z,21Z)-Tetracosahexaenoyl-CoA => (2E,6Z,9Z,12Z,15Z,18Z,21Z)-Tetracosaheptaenoyl-CoA. Reaction R07934.
2) (2E,6Z,9Z,12Z,15Z,18Z,21Z)-Tetracosaheptaenoyl-CoA => (3R,6Z,9Z,12Z,15Z,18Z,21Z)-3-Hydroxytetracosahexaenoyl-CoA. (3R,6Z,9Z,12Z,15Z,18Z,21Z)-3-Hydroxytetracosahexaenoyl-CoA <=> (2E,6Z,9Z,12Z,15Z,18Z,21Z)-Tetracosaheptaenoyl-CoA + H2O (R07935, EC 4.2.1.119). Catalysed by (3R)-3-hydroxyacyl-CoA dehydrogenase / 3a,7a,12a-trihydroxy-5b-cholest-24-enoyl-CoA hydratase / enoyl-CoA hydratase 2: Mfe2 (123268667).
3) (3R,6Z,9Z,12Z,15Z,18Z,21Z)-3-Hydroxytetracosahexaenoyl-CoA => (6Z,9Z,12Z,15Z,18Z,21Z)-3-Oxotetracosahexaenoyl-CoA. (3R,6Z,9Z,12Z,15Z,18Z,21Z)-3-Hydroxytetracosahexaenoyl-CoA + NAD+ <=> (6Z,9Z,12Z,15Z,18Z,21Z)-3-Oxotetracosahexaenoyl-CoA + NADH + H+ (R07936, EC 1.1.1.-). Catalysed by (3R)-3-hydroxyacyl-CoA dehydrogenase / 3a,7a,12a-trihydroxy-5b-cholest-24-enoyl-CoA hydratase / enoyl-CoA hydratase 2: Mfe2.
4) (6Z,9Z,12Z,15Z,18Z,21Z)-3-Oxotetracosahexaenoyl-CoA => (4Z,7Z,10Z,13Z,16Z,19Z)-Docosahexaenoyl-CoA. (4Z,7Z,10Z,13Z,16Z,19Z)-Docosahexaenoyl-CoA + Acetyl-CoA <=> CoA + (6Z,9Z,12Z,15Z,18Z,21Z)-3-Oxotetracosahexaenoyl-CoA (R07937, EC 2.3.1.176). Catalysed by sterol carrier protein 2: ScpX (123263667).
5) New starting compound: (6Z,9Z,12Z,15Z,18Z)-Tetracosapentaenoyl-CoA => (2E,6Z,9Z,12Z,15Z,18Z)-Tetracosahexaenoyl-CoA. Reaction R07950.
6) (2E,6Z,9Z,12Z,15Z,18Z)-Tetracosahexaenoyl-CoA => (3R,6Z,9Z,12Z,15Z,18Z)-3-Hydroxytetracosapentaenoyl-CoA. (3R,6Z,9Z,12Z,15Z,18Z)-3-Hydroxytetracosapentaenoyl-CoA <=> (2E,6Z,9Z,12Z,15Z,18Z)-Tetracosahexaenoyl-CoA + H2O (R07951, EC 4.2.1.119). Catalysed by (3R)-3-hydroxyacyl-CoA dehydrogenase / 3a,7a,12a-trihydroxy-5b-cholest-24-enoyl-CoA hydratase / enoyl-CoA hydratase 2: Mfe2.
7) (3R,6Z,9Z,12Z,15Z,18Z)-3-Hydroxytetracosapentaenoyl-CoA => (6Z,9Z,12Z,15Z,18Z)-3-Oxotetracosapentaenoyl-CoA. (3R,6Z,9Z,12Z,15Z,18Z)-3-Hydroxytetracosapentaenoyl-CoA + NAD+ <=> (6Z,9Z,12Z,15Z,18Z)-3-Oxotetracosapentaenoyl-CoA + NADH + H+ (R07952, EC 1.1.1.-). Catalysed by (3R)-3-hydroxyacyl-CoA dehydrogenase / 3a,7a,12a-trihydroxy-5b-cholest-24-enoyl-CoA hydratase / enoyl-CoA hydratase 2: Mfe2.
8) (6Z,9Z,12Z,15Z,18Z)-3-Oxotetracosapentaenoyl-CoA => (4Z,7Z,10Z,13Z,16Z)-Docosapentaenoyl-CoA. (4Z,7Z,10Z,13Z,16Z)-Docosapentaenoyl-CoA + Acetyl-CoA <=> CoA + (6Z,9Z,12Z,15Z,18Z)-3-Oxotetracosapentaenoyl-CoA (R07953, EC 2.3.1.176). Catalysed by sterol carrier protein 2: ScpX.

[Further reactions]
Palmitoyl-CoA => 3-Oxostearoyl-CoA + CO2 + CoA. Malonyl-CoA + Palmitoyl-CoA <=> 3-Oxostearoyl-CoA + CoA + CO2 (R07758, EC 2.3.1.199). Catalysed by elongation of very long chain fatty acids protein 6: Baldspot (123260532).
3-Oxostearoyl-CoA + NADPH + H+ => NADP+ + 3-Hydroxyoctadecanoyl-CoA. 3-Oxostearoyl-CoA + NADPH + H+ <=> 3-Hydroxyoctadecanoyl-CoA + NADP+ (R07759, EC 1.1.1.330). Catalysed by 17beta-estradiol 17-dehydrogenase / very-long-chain 3-oxoacyl-CoA reductase: spidey (123258842).
NADPH + H+ + (2E)-Octadecenoyl-CoA => Stearoyl-CoA. (2E)-Octadecenoyl-CoA + NADPH + H+ <=> Stearoyl-CoA + NADP+ (R07761, EC 1.3.1.93). Catalysed by very-long-chain enoyl-CoA reductase: Sc2 (123267621).

[Other genes on the map]
123263660: elongation of very long chain fatty acids protein 4-like [K10249; EC 2.3.1.199]
123267958: elongation of very long chain fatty acids protein-like [K10249; EC 2.3.1.199]
